Redox homeostasis > tocopherol biosynthesis > 4-hydroxyphenylpyruvate dioxygenase (HPPD)
Ananas comosus, MapMan bin assignment (PLAZA 5.0)

Identifier: 10.6.2
Parent bin: Redox homeostasis > tocopherol biosynthesis

Genes assigned to this bin (1):
- LOC109724978 (4-hydroxyphenylpyruvate dioxygenase)
